Organism: Physcomitrium patens
Source: MapMan bin assignment (MapMan store resource 542)

Genes assigned to this bin (3):
- pp3c9_2740v3.1
- pp3c15_7070v3.1
- pp3c9_2745v3.1

MapMan bin: Amino acid metabolism > glutamate group amino acid biosynthesis > glutamate-derived amino acids > arginine > ornithine carbamoyltransferase
Identifier: 4.1.1.2.2
Parent bin: Amino acid metabolism > glutamate group amino acid biosynthesis > glutamate-derived amino acids > arginine
